Cobalamin transport and metabolism - Barnesiella viscericola
KEGG pathway bvs04980
Organism: Barnesiella viscericola (Prokaryotes > Bacteria > Bacteroidota > Barnesiella)
Derived from the reference map by orthology, which does not show that the pathway is active here.
Only part of this genome's gene assignments is listed here.
Class: Organismal Systems > Digestive system

## Interactions and regulation (reference wiring, genes placed by orthology)
- BARVI_06795 [MMAB] activates Cob(II)alamin by binding.
- Cobamide coenzyme activates BARVI_01950 [MUT]/BARVI_01955 [MUT].

## Genes
- metH (BARVI_03100): B12-dependent methionine synthase [K00548; EC 2.1.1.13]
- BARVI_06795: cobalamin adenosyltransferase [K00798; EC 2.5.1.17]
- BARVI_01950: methylmalonyl-CoA mutase [K01847; EC 5.4.99.2]
- BARVI_01955: methylmalonyl-CoA mutase [K01847; EC 5.4.99.2]
